Protein modification > phosphorylation > STE protein kinase superfamily > protein kinase (MAPKK)
Eragrostis curvula, MapMan bin assignment (PLAZA 5.0)

Identifier: 18.4.2.1
Parent bin: Protein modification > phosphorylation > STE protein kinase superfamily

Genes assigned to this bin (15):
EJB05_42069, EJB05_34929, EJB05_17147, EJB05_46121, EJB05_04884, EJB05_04886, EJB05_34336, EJB05_54636, EJB05_44809, EJB05_20392, EJB05_19582, EJB05_04885, EJB05_04887, EJB05_48902, EJB05_13029
